Lipid metabolism > fatty acid metabolism > fatty acid transport > peroxisomal fatty acid transporter (PXA1)
Manihot esculenta, MapMan bin assignment (MapMan store resource 540)

Identifier: 5.1.8.2
Parent bin: Lipid metabolism > fatty acid metabolism > fatty acid transport

Genes assigned to this bin (2):
- LOC110618001 (ABC transporter D family member 1)
- LOC110627270 (ABC transporter D family member 1)
